EMBL GEMs Stanieria cyanosphaera PCC 7437: 4 hydroxyphenylacetate catabolism
Organism: Stanieria cyanosphaera PCC 7437
6 reactions and 2 genes.
The model file names no subsystems; reactions are grouped by the subsystem or pathway that their identifiers have in BiGG, VMH, KEGG or MetaCyc, so a group may be only a fragment of its pathway.

reaction | equation | compartment | EC | gene rule | PMID
4HOXPACMOF: 4 hydroxyphenylacetate 3 monooxygenase FADH2 | FADH2 + O2 + 4-Hydroxyphenylacetate -> FAD + H2O + 3-4-Dihydroxyphenylacetate | cytosol | 1.14.14.9 | - | -
DHPDO: 3 4 dihydroxyphenylacetate 2 3 dioxygenase | O2 + 3-4-Dihydroxyphenylacetate -> H+ + 2-Hydroxy-5-carboxymethylmuconate-Semialdehyde | cytosol | 1.13.11.15 | WP_015195409.1 | -
CMCMSAD: 4 carboxy 2 hydroxymuconate 6 semialdehyde dehydrogenase | H2O + NAD+ + 2-Hydroxy-5-carboxymethylmuconate-Semialdehyde -> 2 H+ + NADH + 5-Carboxymethyl-2-hydroxymuconate | cytosol | 1.2.1.60 | - | -
OPTCCL: 5 carboxy 2 oxohept 3 enedioate decarboxylation | H+ + 5-Carboxy-2-oxohept-3-enedioate -> CO2 + 2-Hydroxyhepta-2-4-dienedioate | cytosol | - | WP_015192266.1 | -
2HH24DDH: 2hh24dd hydratase | H2O + 2-Hydroxyhepta-2-4-dienedioate -> 4-Hydroxy-2-ketopimelate | cytosol | - | - | -
4H2KPILY: 4h2kpi Lyase | 4-Hydroxy-2-ketopimelate -> Pyruvate + Succinic semialdehyde | cytosol | 4.1.2.52 | - | -

Genes: WP_015195409.1, WP_015192266.1